A KEGG organism pathway
Organism: Crocuta crocuta (spotted hyena) (Eukaryotes > Animals > Mammals > Carnivora)
The steps and any description are KEGG's general ones. This genome's genes are matched to them by orthology.
Only part of this genome's gene assignments is listed here.

[Interactions and regulation (reference wiring, genes placed by orthology)]
  VCL activates ACTG1/ACTB.
  The complex of ITGA5 + ITGB1 activates SRC and PTK2.
  The complex of ITGA5 + ITGB1 binds ACTN1/ACTN4 and ILK.
  ILK activates ACTG1/ACTB.
  ACTN1/ACTN4 activates ACTG1/ACTB.
  PTK2 activates CTTN/HCLS1, the complex of BCAR1 + CRKL/CRK and PXN by phosphorylation.
  PTK2 indirectly activates RHOA.
  RHOA activates DIAPH1 and ROCK1/ROCK2.
  DIAPH1 indirectly activates ACTG1/ACTB.
  ROCK1/ROCK2 activates MYL2 group (MYL2, MYL5, MYL7, MYL9, MYL10, MYL11) by phosphorylation.
  MYL2 group indirectly activates ACTG1/ACTB.
  PXN activates the complex of BCAR1 + CRKL/CRK.
  PXN indirectly activates CDC42.
  The complex of BCAR1 + CRKL/CRK activates ELMO1/ELMO2.
  CTTN/HCLS1 activates CRKL/CRK and ACTR2 group (ACTR2, ACTR3B, ACTR3, ARPC5, ARPC5L, ARPC4, ARPC3, ARPC1B, ARPC1A, ARPC2).
  ACTR2 group activates ACTG1/ACTB.
  SRC activates CTTN/HCLS1, the complex of BCAR1 + CRKL/CRK and PXN by phosphorylation.
  SRC indirectly activates RHOA.
  The complex of DOCK1 + ELMO1/ELMO2 activates RAC1.
  RAC1 activates WASF1/WASF2.
  WASF1/WASF2 activates ACTR2 group.
  CDC42 binds WASL.
  WASL activates ACTR2 group.
  WASL binds VCL.
  VCL binds PFN1 group (PFN1, PFN3, PFN2, PFN4, 144216919 [PFN]).
  1-Phosphatidyl-1D-myo-inositol 5-phosphate activates EGFR.
  EGFR activates PIK3CB group (PIK3CB, PIK3CD, PIK3CA, PIK3R3, PIK3R1, PIK3R2).
  PIK3CB group activates Phosphatidylinositol-3,4,5-trisphosphate.
  Phosphatidylinositol-3,4,5-trisphosphate activates CYTH2 group (CYTH2, CYTH1, CYTH3, CYTH4) and AKT3/AKT2/AKT1.
  CYTH2 group activates ARF6.
  ARF6 activates ARF1/144244953 [ARF1_2].
  ARF1/144244953 [ARF1_2] activates WASF1/WASF2.
  AKT3/AKT2/AKT1 activates MDM2/144244193 [MDM2] by phosphorylation.
  AKT3/AKT2/AKT1 indirectly activates RPS6KB1/RPS6KB2 by phosphorylation.
  AKT3/AKT2/AKT1 inhibits FOXO1 group (FOXO1, FOXO3, FOXO4, FOXO6) and GSK3A/GSK3B by phosphorylation.
  MDM2/144244193 [MDM2] inhibits TP53.
  TP53 induces expression of BCL2L1 and BCL2.
  ATM activates TP53.
  PLCB1 group (PLCB1, PLCB4, PLCB3, PLCB2, PLCD3, PLCD4, PLCD1, PLCE1, PLCG1, PLCG2, PLCZ1) activates D-myo-Inositol 1,4,5-trisphosphate.
  D-myo-Inositol 1,4,5-trisphosphate activates ITPR1/ITPR2.
  ITPR1/ITPR2 activates Calcium cation.
  CAPN2/144227963 [CAPN1] inhibits TP53 by phosphorylation.
  BNIP3 activates PPID.
  The complex of HK3 group (HK3, HK2, HK1, 144243456 [HK]) + VDAC1 indirectly inhibits BAX.
  IL1B activates IL1R1.
  IL1R1 indirectly activates TRAF6.
  TRAF6 activates the complex of TAB1/TAB2/TAB3 + MAP3K7.
  The complex of TAB1/TAB2/TAB3 + MAP3K7 activates CHUK/IKBKB by phosphorylation.
  Lipopolysaccharide activates CD14.
  TNF activates TNFRSF1A.
  TNFRSF1A activates the complex of TRAF2/TRAF5 + RIPK1 + TRADD.
  The complex of TRAF2/TRAF5 + RIPK1 + TRADD activates the complex of TAB1/TAB2/TAB3 + MAP3K7.
  The complex of UBE2N + UBE2V1/144238182 [UBE2V] activates TRAF2/TRAF5 by ubiquitination.
  The complex of CHUK/IKBKB + IKBKG phosphorylates NFKBIA/NFKBIB.
  NFKBIA/NFKBIB dissociates from the complex of NFKB1 + RELA.
  The complex of NFKB1 + RELA induces expression of TNF and CXCL8.
  The complex of RBX1 group (RBX1, CUL1, SKP1, 144238406 [RBX1]) + BTRC/FBXW11 + UBE2D3/UBE2D1/UBE2D2 activates NFKBIA/NFKBIB by ubiquitination.
  U2AF1L4 induces expression of CXCL8, CCL5, CSF2 and IL1B.
  Diacylglycerol activates PRKCD/PRKCE/PRKCQ.
  PRKCD/PRKCE/PRKCQ indirectly activates TRAF2.
  TRAF2 activates RIPK1.
  RIPK1 activates the complex of TAB1/TAB2/TAB3 + MAP3K7.
  RNF31 activates RIPK1 by ubiquitination.
  Diacylglycerol indirectly activates the complex of BCL10 + MALT1.
  The complex of BCL10 + MALT1 activates TRAF6.
  The complex of UBE2V1/144238182 [UBE2V] + UBE2N activates TRAF6.
  H3-3B induces expression of CXCL8.
  NOD1 activates RIPK2.
  RIPK2 activates CHUK/IKBKB by phosphorylation.
  RIPK2 indirectly activates MAPK9/MAPK8/MAPK10.
  RIPK2 indirectly induces expression of BCL2.
  BCL2 inhibits PPID.
  MAPK9/MAPK8/MAPK10 activates JUN by phosphorylation.
  The complex of ATG16L1 + ATG5 + ATG12 activates MAP1LC3B/MAP1LC3A.
  MYD88 indirectly activates TBK1.
  TBK1 activates IRF3.
  IRF3 induces expression of IFNB1.
  RRAGA group (RRAGA, RRAGD, RRAGC, 144232487 [RRAGA_B]) activates MTOR/AKT1S1.
  1-Phosphatidyl-1D-myo-inositol 3-phosphate binds WIPI2/WIPI1.
  WIPI2/WIPI1 binds 144227149 [TECPR1].
  144227149 [TECPR1] binds ATG5.
  MAP1LC3B/MAP1LC3A binds SQSTM1 and CALCOCO2.
  CALCOCO2 binds RPS27A/UBB/144243145 [RP-S27Ae] and SEPTIN7.
  SQSTM1 binds RPS27A/UBB/144243145 [RP-S27Ae] and SEPTIN7.
  144219990 [C3] is linked to ATG16L1 (relation type not given).
  ATG16L1 is linked to MAP1LC3B/MAP1LC3A (relation type not given).
  FNBP1L/FNBP1 indirectly inhibits SQSTM1 and CALCOCO2.
  GLMN/144236187 [GLMN] inhibits NLRP3.
  NLRP3 activates 144228460 [PYCARD].

[Genes]
  HK3 (144225957): hexokinase [K00844; EC 2.7.1.1]
  HK2 (144233386): hexokinase [K00844; EC 2.7.1.1]
  144243456: hexokinase [K00844; EC 2.7.1.1]
  HK1 (144243557): hexokinase [K00844; EC 2.7.1.1]
  PIK3C3 (144242627): phosphatidylinositol 3-kinase [K00914; EC 2.7.1.137]
  PIK3CB (144225483): phosphatidylinositol-4,5-bisphosphate 3-kinase catalytic subunit alpha/beta/delta [K00922; EC 2.7.1.153]
  PIK3CD (144231399): phosphatidylinositol-4,5-bisphosphate 3-kinase catalytic subunit alpha/beta/delta [K00922; EC 2.7.1.153]
  PIK3CA (144236923): phosphatidylinositol-4,5-bisphosphate 3-kinase catalytic subunit alpha/beta/delta [K00922; EC 2.7.1.153]
  PLCG1 (144243748): phosphatidylinositol phospholipase C, gamma-1 [K01116; EC 3.1.4.11]
  144227963: calpain-1 [K01367; EC 3.4.22.52]
  BAX (144217673): apoptosis regulator BAX [K02159]
  BCL2 (144242671): apoptosis regulator Bcl-2 [K02161]
  NFKB1 (144224662): nuclear factor NF-kappa-B p105 subunit [K02580]
  NFKBIB (144239752): NF-kappa-B inhibitor beta [K02581]
  PIK3R3 (144221580): phosphoinositide-3-kinase regulatory subunit alpha/beta/delta [K02649]
  PIK3R1 (144239466): phosphoinositide-3-kinase regulatory subunit alpha/beta/delta [K02649]
  PIK3R2 (144242202): phosphoinositide-3-kinase regulatory subunit alpha/beta/delta [K02649]
  RIPK1 (144236404): receptor-interacting serine/threonine-protein kinase 1 [K02861; EC 2.7.11.1]
  RPS27A (144238565): ubiquitin-small subunit ribosomal protein S27Ae [K02977]
  144243145: ubiquitin-small subunit ribosomal protein S27Ae [K02977]
  GSK3B (144242007): glycogen synthase kinase 3 beta [K03083; EC 2.7.11.26]
  SKP1 (144235193): S-phase kinase-associated protein 1 [K03094]
  TNF (144228961): tumor necrosis factor superfamily, member 2 [K03156]
  TNFRSF1A (144227507): tumor necrosis factor receptor superfamily member 1A [K03158]
  TRADD (144224495): tumor necrosis factor receptor type 1-associated DEATH domain protein [K03171]
  TRAF2 (144237367): TNF receptor-associated factor 2 [K03173; EC 2.3.2.27]
  TRAF6 (144242511): TNF receptor-associated factor 6 [K03175; EC 2.3.2.27]
  CUL1 (144242985): cullin 1 [K03347]
  BTRC (144218448): F-box and WD-40 domain protein 1/11 [K03362]
  FBXW11 (144225997): F-box and WD-40 domain protein 1/11 [K03362]
  CAPN2 (144244523): calpain-2 [K03853; EC 3.4.22.53]
  RBX1 (144226486): E3 ubiquitin-protein ligase RBX1 [K03868; EC 2.3.2.32]
  144238406: E3 ubiquitin-protein ligase RBX1 [K03868; EC 2.3.2.32]
  144219990: complement component 3 [K03990]
  EGFR (144232991): epidermal growth factor receptor [K04361; EC 2.7.10.1]
  MAPK1 (144216498): mitogen-activated protein kinase 1/3 [K04371; EC 2.7.11.24]
  MAPK3 (144228564): mitogen-activated protein kinase 1/3 [K04371; EC 2.7.11.24]
  IL1R1 (144219257): interleukin 1 receptor type I [K04386]
  CD14 (144235257): monocyte differentiation antigen CD14 [K04391]
  RAC1 (144227158): Ras-related C3 botulinum toxin substrate 1 [K04392]
  CDC42 (144241058): cell division control protein 42 [K04393]
  TAB1 (144226509): TAK1-binding protein 1 [K04403]
  TAB2 (144241456): TAK1-binding protein 2 [K04404]
  MAP3K7 (144220112): mitogen-activated protein kinase kinase kinase 7 [K04427; EC 2.7.11.25]
  CRKL (144216518): C-crk adapter molecule crk [K04438]
  CRK (144219738): C-crk adapter molecule crk [K04438]
  MAPK9 (144216810): mitogen-activated protein kinase 8/9/10 (c-Jun N-terminal kinase) [K04440; EC 2.7.11.24]
  MAPK8 (144217028): mitogen-activated protein kinase 8/9/10 (c-Jun N-terminal kinase) [K04440; EC 2.7.11.24]
  MAPK10 (144232328): mitogen-activated protein kinase 8/9/10 (c-Jun N-terminal kinase) [K04440; EC 2.7.11.24]
  MAPK13 (144224078): p38 MAP kinase [K04441; EC 2.7.11.24]
  MAPK14 (144224079): p38 MAP kinase [K04441; EC 2.7.11.24]
  MAPK11 (144226432): p38 MAP kinase [K04441; EC 2.7.11.24]
  MAPK12 (144226613): p38 MAP kinase [K04441; EC 2.7.11.24]
  JUN (144234782): transcription factor AP-1 [K04448]
  TP53 (144217086): tumor protein p53 [K04451]
  AKT3 (144229726): RAC serine/threonine-protein kinase [K04456; EC 2.7.11.1]
  AKT2 (144239761): RAC serine/threonine-protein kinase [K04456; EC 2.7.11.1]
  AKT1 (144241842): RAC serine/threonine-protein kinase [K04456; EC 2.7.11.1]
  CHUK (144243624): inhibitor of nuclear factor kappa-B kinase subunit alpha [K04467; EC 2.7.11.10]
  RHOA (144242152): Ras homolog gene family, member A [K04513]
  ROCK1 (144243048): Rho-associated protein kinase 1 [K04514; EC 2.7.11.39]
  IL1B (144239426): interleukin 1 beta [K04519]
  BCL2L1 (144235751): Bcl-2-like 1 (apoptosis regulator Bcl-X) [K04570]
  RPS6KB1 (144216295): ribosomal protein S6 kinase beta [K04688; EC 2.7.11.1]
  RPS6KB2 (144237705): ribosomal protein S6 kinase beta [K04688; EC 2.7.11.1]
  ATM (144242478): serine-protein kinase ATM [K04728; EC 2.7.11.1]
  MYD88 (144239840): myeloid differentiation primary response protein MyD88 [K04729]
  NFKBIA (144235642): NF-kappa-B inhibitor alpha [K04734]
  RELA (144227977): transcription factor p65 [K04735]
  ITPR1 (144231304): inositol 1,4,5-triphosphate receptor type 1 [K04958]
  ITPR2 (144240273): inositol 1,4,5-triphosphate receptor type 2 [K04959]
  TBK1 (144240786): TANK-binding kinase 1 [K05410; EC 2.7.11.10]
  IRF3 (144217790): interferon regulatory factor 3 [K05411]
  IFNB1 (144240365): interferon beta [K05415]
  CSF2 (144235365): granulocyte-macrophage colony-stimulating factor [K05427]
  IL18 (144245143): interleukin 18 [K05482]
  ACTG1 (144224458): actin beta/gamma 1 [K05692]
  ACTB (144227174): actin beta/gamma 1 [K05692]
  ACTN1 (144234016): actinin alpha 1/4 [K05699]
  ACTN4 (144239716): actinin alpha 1/4 [K05699]
  VCL (144243500): vinculin [K05700]
  SRC (144243709): tyrosine-protein kinase Src [K05704; EC 2.7.10.2]
  ITGB1 (144238041): integrin beta 1 [K05719]
  PTK2 (144219889): focal adhesion kinase 1 [K05725; EC 2.7.10.2]
  BCAR1 (144223334): breast cancer anti-estrogen resistance 1 [K05726]
  DIAPH1 (144235277): diaphanous 1 [K05740]
  WASF2 (144241348): WAS protein family, member 2 [K05748]
  WASF1 (144244614): WAS protein family, member 1 [K05753]
  ARPC5 (144230891): actin related protein 2/3 complex, subunit 5 [K05754]
  ARPC5L (144234879): actin related protein 2/3 complex, subunit 5 [K05754]
  ARPC4 (144221101): actin related protein 2/3 complex, subunit 4 [K05755]
  ARPC3 (144218173): actin related protein 2/3 complex, subunit 3 [K05756]
  ARPC1B (144227145): actin related protein 2/3 complex, subunit 1A/1B [K05757]
  ARPC1A (144227147): actin related protein 2/3 complex, subunit 1A/1B [K05757]
  ARPC2 (144218702): actin related protein 2/3 complex, subunit 2 [K05758]
  144216919: profilin [K05759]
  PFN1 (144217294): profilin [K05759]
  PFN3 (144225877): profilin [K05759]
  PFN2 (144233095): profilin [K05759]
  PFN4 (144239952): profilin [K05759]
  PXN (144233185): paxillin [K05760]
  PLCD3 (144217971): phosphatidylinositol phospholipase C, delta [K05857; EC 3.1.4.11]
  PLCD4 (144218660): phosphatidylinositol phospholipase C, delta [K05857; EC 3.1.4.11]
  PLCD1 (144239837): phosphatidylinositol phospholipase C, delta [K05857; EC 3.1.4.11]
  PLCB1 (144219189): phosphatidylinositol phospholipase C, beta [K05858; EC 3.1.4.11]
  PLCB4 (144219198): phosphatidylinositol phospholipase C, beta [K05858; EC 3.1.4.11]
  PLCB3 (144227830): phosphatidylinositol phospholipase C, beta [K05858; EC 3.1.4.11]
  PLCB2 (144231817): phosphatidylinositol phospholipase C, beta [K05858; EC 3.1.4.11]
  PLCG2 (144223356): phosphatidylinositol phospholipase C, gamma-2 [K05859; EC 3.1.4.11]
  PLCE1 (144244373): phosphatidylinositol phospholipase C, epsilon [K05860; EC 3.1.4.11]
  PLCZ1 (144243376): phosphatidylinositol phospholipase C, zeta [K05861; EC 3.1.4.11]
  VDAC1 (144235190): voltage-dependent anion channel protein 1 [K05862]
  PPID (144229424): peptidyl-prolyl isomerase D [K05864; EC 5.2.1.8]
  PRKCD (144219509): novel protein kinase C delta type [K06068; EC 2.7.11.13]
  CTTN (144233574): cortactin [K06106]
  HCLS1 (144234315): cortactin [K06106]
  CD44 (144242540): CD44 antigen [K06256]
  ILK (144227799): integrin-linked kinase [K06272; EC 2.7.11.1]
  ITGA5 (144222822): integrin alpha 5 [K06484]
  MDM2 (144240788): E3 ubiquitin-protein ligase Mdm2 [K06643; EC 2.3.2.27]
  144244193: E3 ubiquitin-protein ligase Mdm2 [K06643; EC 2.3.2.27]
  UBE2D3 (144224666): ubiquitin-conjugating enzyme E2 D [K06689; EC 2.3.2.23]
  UBE2D1 (144232401): ubiquitin-conjugating enzyme E2 D [K06689; EC 2.3.2.23]
  UBE2D2 (144235243): ubiquitin-conjugating enzyme E2 D [K06689; EC 2.3.2.23]
  FOXO1 (144222110): forkhead box protein O1 [K07201]
  MTOR (144231382): serine/threonine-protein kinase mTOR [K07203; EC 2.7.11.1]
  IKBKB (144239110): inhibitor of nuclear factor kappa-B kinase subunit beta [K07209; EC 2.7.11.10]
  IKBKG (144229648): inhibitor of nuclear factor kappa-B kinase subunit gamma [K07210]
  BCL10 (144237407): B-cell CLL/lymphoma 10 [K07368]
  MALT1 (144242720): mucosa-associated lymphoid tissue lymphoma translocation protein 1 [K07369; EC 3.4.22.-]
  ARF1 (144224780): ADP-ribosylation factor 1/2 [K07937]
  144244953: ADP-ribosylation factor 1/2 [K07937]
  ARF6 (144229270): ADP-ribosylation factor 6 [K07941]
  PIK3R4 (144220570): phosphoinositide-3-kinase, regulatory subunit 4 [K08333; EC 2.7.11.1]
  BECN2 (144229668): beclin [K08334]
  BECN1 (144243953): beclin [K08334]
  ATG12 (144216827): ubiquitin-like protein ATG12 [K08336]
  ATG5 (144244653): autophagy-related protein 5 [K08339]
  CAPNS1 (144239663): calpain, small subunit 1 [K08583]
  NOD1 (144240977): nucleotide-binding oligomerization domain-containing protein 1 [K08727]
  UBB (144217236): ubiquitin B/C [K08770]
  GSK3A (144234841): glycogen synthase kinase 3 alpha [K08822; EC 2.7.11.26]
  RIPK2 (144237655): receptor-interacting serine/threonine-protein kinase 2 [K08846; EC 2.7.11.1]
  FOXO3 (144244603): forkhead box protein O3 [K09408]
  TRAF5 (144230841): TNF receptor-associated factor 5 [K09849]
  CXCL8 (144220146): interleukin 8 [K10030]
  MYL2 (144218176): myosin regulatory light chain 2 [K10351]
  MAP1LC3B (144223385): microtubule-associated protein 1 light chain [K10435]
  MAP1LC3A (144235722): microtubule-associated protein 1 light chain [K10435]
  UBE2N (144238378): ubiquitin-conjugating enzyme E2 N [K10580; EC 2.3.2.23]
  144238182: ubiquitin-conjugating enzyme E2 variant [K10704]
  UBE2V1 (144243269): ubiquitin-conjugating enzyme E2 variant [K10704]
  H3-3B (144223800): histone H3.3 [K11253]
  RNF31 (144236753): E3 ubiquitin-protein ligase RNF31 [K11974; EC 2.3.2.31]
  FOXO4 (144230817): forkhead box protein O4 [K12358]
  ELMO1 (144240930): engulfment and cell motility protein 1 [K12366]
  CCL5 (144219659): C-C motif chemokine 5 [K12499]
  MYL5 (144220240): myosin regulatory light chain 5 [K12753]
  MYL7 (144232985): myosin regulatory light chain 7 [K12754]
  MYL9 (144243702): myosin regulatory light chain 9 [K12755]
  MYL10 (144242864): myosin regulatory light chain 10 [K12756]
  MYL11 (144228468): fast skeletal myosin light chain 2 [K12758]
  TAB3 (144216048): TAK1-binding protein 3 [K12793]
  144228460: apoptosis-associated speck-like protein containing a CARD [K12799]
  NLRP3 (144241326): NACHT, LRR and PYD domains-containing protein 3 [K12800]
  NAIP (144239517): baculoviral IAP repeat-containing protein 1 [K12807]
  U2AF1L4 (144239662): splicing factor U2AF 35 kDa subunit [K12836]
  DOCK1 (144230625): dedicator of cytokinesis protein 1 [K13708]
  SQSTM1 (144216898): sequestosome 1 [K14381]
  BNIP3 (144230673): BCL2/adenovirus E1B 19 kDa protein-interacting protein 3 [K15464]
  AKT1S1 (144217596): proline-rich AKT1 substrate 1 [K16184]
  RRAGA (144232267): Ras-related GTP-binding protein A/B [K16185]
  144232487: Ras-related GTP-binding protein A/B [K16185]
  RRAGD (144220124): Ras-related GTP-binding protein C/D [K16186]
  RRAGC (144222624): Ras-related GTP-binding protein C/D [K16186]
  SEPTIN7 (144240908): septin 7 [K16944]
  ACTR2 (144233466): actin-related protein 2 [K17260]
  ROCK2 (144220645): Rho-associated protein kinase 2 [K17388; EC 2.7.11.39]
  FOXO6 (144221507): forkhead box protein O6 [K17847]
  ATG14 (144234989): beclin 1-associated autophagy-related key regulator [K17889]
  ATG16L1 (144226376): autophagy-related protein 16-1 [K17890]
  WIPI2 (144227176): autophagy-related protein 18 [K17908]
  WIPI1 (144245030): autophagy-related protein 18 [K17908]
  144227149: tectonin beta-propeller repeat-containing protein 1 [K17988]
  PRKCE (144219326): novel protein kinase C epsilon type [K18050; EC 2.7.11.13]
  PRKCQ (144227010): novel protein kinase C theta type [K18052; EC 2.7.11.13]
  CYTH2 (144217449): cytohesin [K18441]
  CYTH1 (144224195): cytohesin [K18441]
  CYTH3 (144227157): cytohesin [K18441]
  CYTH4 (144229952): cytohesin [K18441]
  ACTR3B (144229545): actin-related protein 3 [K18584]
  ACTR3 (144244344): actin-related protein 3 [K18584]
  ELMO2 (144233310): engulfment and cell motility protein 2 [K18985]
  FNBP1L (144216620): formin-binding protein 1 [K20121]
  FNBP1 (144234965): formin-binding protein 1 [K20121]
  CALCOCO2 (144242123): calcium-binding and coiled-coil domain-containing protein 2 [K21348]
  GLMN (144216606): glomulin [K23345]
  144236187: glomulin [K23345]
  WASL (144239176): neural Wiskott-Aldrich syndrome protein [K23612]

The pathway described above: Shigellosis - Crocuta crocuta (spotted hyena)
KEGG pathway ccru05131
Class: Human Diseases > Infectious disease: bacterial
